Organism: Beta vulgaris subsp. vulgaris
Source: MapMan bin assignment (MapMan store resource 534)

Genes assigned to this bin (1):
- bv1_015160_mddw

MapMan bin: Phytohormone action > strigolactone > perception and signal transduction > receptor protein (D14)
Identifier: 11.9.2.1
Parent bin: Phytohormone action > strigolactone > perception and signal transduction
